Lysine biosynthesis in Actinopolymorpha singaporensis DSM 22024

Genome GCF_900104745.1 (Actinomycetota); 10 of 12 orthologous groups present.

- MetL1, Aspartate kinase (COG0527; EC 2.7.2.4): BLU27_RS08890 (WP_092652293.1, 439 aa)
- Asd, Aspartate-semialdehyde dehydrogenase (COG0136; EC 1.2.1.11): BLU27_RS01250 (WP_092649770.1, 341 aa)
- DapA, 4-hydroxy-tetrahydrodipicolinate synthase (COG0329; EC 4.3.3.7): BLU27_RS11480 (WP_092653125.1, 302 aa), BLU27_RS13050 (WP_092653656.1, 310 aa), BLU27_RS21985 (WP_241827566.1, 299 aa), BLU27_RS23070 (WP_092655746.1, 259 aa), BLU27_RS25320 (WP_092656114.1, 351 aa), BLU27_RS25330 (WP_092656115.1, 328 aa), BLU27_RS25340 (WP_092656117.1, 305 aa), BLU27_RS25895 (WP_157728805.1, 297 aa)
- DapB, 4-hydroxy-tetrahydrodipicolinate reductase (COG0289; EC 1.17.1.8): BLU27_RS25425 (WP_197681576.1, 248 aa)
- DapD, Tetrahydrodipicolinate N-succinyltransferase (COG2171; EC 2.3.1.117): BLU27_RS28000 (WP_092656737.1, 313 aa)
- AbgB, N-acetyldiaminopimelate deacetylase (COG1473; EC 3.5.1.47): BLU27_RS11160 (WP_092653016.1, 420 aa), BLU27_RS14060 (WP_241827962.1, 406 aa)
- DapF, Diaminopimelate epimerase (COG0253; EC 5.1.1.7): BLU27_RS24930 (WP_092656052.1, 284 aa)
- LysA, Diaminopimelate decarboxylase (COG0019; EC 4.1.1.20): BLU27_RS27215 (WP_241827669.1, 466 aa)
- ARO8, 2-aminoadipate aminotransferase (COG1167; EC 2.6.1.39): BLU27_RS05420 (WP_092651132.1, 439 aa), BLU27_RS05745 (WP_241827801.1, 514 aa), BLU27_RS07075 (WP_197681719.1, 326 aa), BLU27_RS15155 (WP_092657739.1, 442 aa), BLU27_RS19165 (WP_092655048.1, 479 aa)
- Lys2b, 2-aminoadipate reductase (COG3320; EC 1.2.1.31): BLU27_RS23540 (WP_092655823.1, 759 aa)
Not found in this genome: LysX (COG0189), Saccharopine reductase (COG1748)
